Molybdopterin biosynthesis in Glonium stellatum

Class: Cofactor biosynthesis. Proteins placed by automatic annotation (unreviewed entries).

Member: molybdopterin synthase (EC 2.8.1.12). Genes: cnxH (AOQ84DRAFT_5259, A0A8E2JUY6)
  2 [molybdopterin-synthase sulfur-carrier protein]-C-terminal-Gly-aminoethanethioate + cyclic pyranopterin phosphate + H2O = molybdopterin + 2 [molybdopterin-synthase sulfur-carrier protein]-C-terminal Gly-Gly + 2 H(+) [RHEA:26333]
Member: molybdopterin-synthase adenylyltransferase (EC 2.7.7.80); molybdopterin synthase sulfurtransferase (EC 2.8.1.11). Genes: uba4 (AOQ84DRAFT_313105, A0A8E2JW58)
  [molybdopterin-synthase sulfur-carrier protein]-C-terminal Gly-Gly + ATP + H(+) = [molybdopterin-synthase sulfur-carrier protein]-C-terminal Gly-Gly-AMP + diphosphate [RHEA:43616]
  [molybdopterin-synthase sulfur-carrier protein]-C-terminal Gly-Gly-AMP + S-sulfanyl-L-cysteinyl-[cysteine desulfurase] + AH2 = [molybdopterin-synthase sulfur-carrier protein]-C-terminal-Gly-aminoethanethioate + L-cysteinyl-[cysteine desulfurase] + A + AMP + 2 H(+) [RHEA:48612]
Member: GTP 3',8-cyclase (EC 4.1.99.22). Genes: AOQ84DRAFT_293124 (A0A8E2F1B6)
  GTP + AH2 + S-adenosyl-L-methionine = (8S)-3',8-cyclo-7,8-dihydroguanosine 5'-triphosphate + 5'-deoxyadenosine + L-methionine + A + H(+) [RHEA:49576]
Other members. Genes: AOQ84DRAFT_429808 (A0A8E2F969), cnxG (AOQ84DRAFT_280391, A0A8E2FD11)
